Protein modification > targeting peptide maturation > mitochondrion > IMP inner mitochondrial membrane signal peptidase heterodimer > component IMP2
Setaria italica, MapMan bin assignment (PLAZA 5.0)

Identifier: 18.11.2.1.2
Parent bin: Protein modification > targeting peptide maturation > mitochondrion > IMP inner mitochondrial membrane signal peptidase heterodimer

Genes assigned to this bin (3):
- Seita.9G540600
- Seita.4G023800
- Seita.7G020400
